Organism: Heterobasidion irregulare TC 32-1. Proteins placed by automatic annotation (unreviewed entries).

Sub-pathway: (R)-pantoate from 3-methyl-2-oxobutanoate
Step 1 of 2: 3-methyl-2-oxobutanoate hydroxymethyltransferase (EC 2.1.2.11). Genes: HETIRDRAFT_127140 (W4JPI8)
  (6R)-5,10-methylene-5,6,7,8-tetrahydrofolate + 3-methyl-2-oxobutanoate + H2O = 2-dehydropantoate + (6S)-5,6,7,8-tetrahydrofolate [RHEA:11824]

Sub-pathway: (R)-pantothenate from (R)-pantoate and beta-alanine
Step 1 of 1: pantoate--beta-alanine ligase (AMP-forming) (EC 6.3.2.1). Genes: HETIRDRAFT_240083 (W4K0K9)
  (R)-pantoate + beta-alanine + ATP = (R)-pantothenate + AMP + diphosphate + H(+) [RHEA:10912]

Pathway: (R)-pantothenate biosynthesis (cofactor biosynthesis) in Heterobasidion irregulare TC 32-1.
